Pathway: Pentose and glucuronate interconversions - Paraburkholderia phymatum
KEGG pathway bph00040
Organism: Paraburkholderia phymatum (Prokaryotes > Bacteria > Betaproteobacteria > Paraburkholderia)
Projected from a reference pathway through KEGG orthologs, so not all of it need apply to this organism.
Class: Metabolism > Carbohydrate metabolism

[Reactions]
UDP-glucose <=> UDP-glucuronate. UDP-glucose + H2O + 2 NAD+ <=> UDP-glucuronate + 2 NADH + 2 H+ (R00286, EC 1.1.1.22). Catalysed by UDPglucose 6-dehydrogenase: Bphy_0750, Bphy_1058.
D-Glucuronate <=> L-Gulonate. L-Gulonate + NADP+ <=> D-Glucuronate + NADPH + H+ (R01481, EC 1.1.1.2). Catalysed by alcohol dehydrogenase (NADP+): Bphy_4997.
Xylitol <=> D-Xylulose. Xylitol + NAD+ <=> D-Xylulose + NADH + H+ (R01896, EC 1.1.1.9). Catalysed by D-xylulose reductase: Bphy_6662.
D-Xylulose <=> D-Xylulose 5-phosphate. ATP + D-Xylulose <=> ADP + D-Xylulose 5-phosphate (R01639, EC 2.7.1.17). Catalysed by xylulokinase: Bphy_0482, Bphy_1198, Bphy_0497, Bphy_6659.
D-Glucose 1-phosphate => UDP-glucose. UTP + D-Glucose 1-phosphate <=> Diphosphate + UDP-glucose (R00289, EC 2.7.7.9). Catalysed by UTP--glucose-1-phosphate uridylyltransferase: Bphy_1077, Bphy_1592, Bphy_2479.
D-Tagaturonate => D-Altronate. D-Altronate + NAD+ <=> D-Tagaturonate + NADH + H+ (R02555, EC 1.1.1.58). Catalysed by tagaturonate reductase: Bphy_6340.
D-Altronate => 2-Dehydro-3-deoxy-D-gluconate. D-Altronate <=> 2-Dehydro-3-deoxy-D-gluconate + H2O (R01540, EC 4.2.1.7). Catalysed by altronate dehydratase large subunit: Bphy_4298.
D-Xylose => D-Xylonolactone. D-Xylose + NAD+ <=> D-Xylonolactone + NADH + H+ (R01429, EC 1.1.1.175). Catalysed by D-xylose 1-dehydrogenase: Bphy_2612.
D-Xylonate <=> 2-Dehydro-3-deoxy-D-xylonate. D-Xylonate <=> 2-Dehydro-3-deoxy-D-xylonate + H2O (R02429, EC 4.2.1.82). Catalysed by xylonate dehydratase: Bphy_3694, Bphy_6168.
2,5-Dioxopentanoate => 2-Oxoglutarate. 2,5-Dioxopentanoate + NADP+ + H2O <=> 2-Oxoglutarate + NADPH + H+ (R00264, EC 1.2.1.26). Catalysed by 2,5-dioxopentanoate dehydrogenase: Bphy_4441, Bphy_6713, Bphy_6526.
D-Xylose <=> D-Xylulose (R01432, EC 5.3.1.5). Catalysed by xylose isomerase: Bphy_2342.
Pectate => 4-(4-Deoxy-alpha-D-gluc-4-enuronosyl)-D-galacturonate. Pectate <=> 4-(4-Deoxy-alpha-D-gluc-4-enuronosyl)-D-galacturonate + Pectate (R02361, EC 4.2.2.2). Catalysed by pectate lyase: Bphy_7394.
5-Dehydro-4-deoxy-D-glucuronate <=> (4S)-4,6-Dihydroxy-2,5-dioxohexanoate (R04383, EC 5.3.1.17). Catalysed by 4-deoxy-L-threo-5-hexosulose-uronate ketol-isomerase: Bphy_5760.
2-Dehydro-3-deoxy-D-gluconate <=> (4S)-4,6-Dihydroxy-2,5-dioxohexanoate. 2-Dehydro-3-deoxy-D-gluconate + NAD+ <=> (4S)-4,6-Dihydroxy-2,5-dioxohexanoate + NADH + H+ (R01542, EC 1.1.1.127). Catalysed by 2-dehydro-3-deoxy-D-gluconate 5-dehydrogenase: Bphy_5759.
D-Ribulose 5-phosphate <=> D-Xylulose 5-phosphate (R01529, EC 5.1.3.1). Catalysed by ribulose-phosphate 3-epimerase: Bphy_2696.
D-Ribulose <=> D-Ribulose 5-phosphate. ATP + D-Ribulose <=> ADP + D-Ribulose 5-phosphate (R01526, EC 2.7.1.16). Catalysed by ribulokinase: Bphy_0504.
L-Ribulose <=> L-Ribulose 5-phosphate. ATP + L-Ribulose <=> ADP + L-Ribulose 5-phosphate (R02439, EC 2.7.1.16). Catalysed by ribulokinase: Bphy_0504.
D-Arabitol <=> D-Xylulose. D-Arabitol + NAD+ <=> D-Xylulose + NADH + H+ (R05604, EC 1.1.1.11). Catalysed by D-arabinitol 4-dehydrogenase: Bphy_0498.
